MapMan bin: Vesicle trafficking > post-Golgi trafficking > target membrane fusion > membrane fusion complexes > Qa-type SNARE components > SYP8-group component
Species: Elaeis guineensis
Database: MapMan bin assignment (PLAZA 5.0)
Identifier: 22.3.5.1.1.5
Parent bin: Vesicle trafficking > post-Golgi trafficking > target membrane fusion > membrane fusion complexes > Qa-type SNARE components

Genes assigned to this bin (2):
- p5.00_sc00010_p0093
- p5.00_sc00080_p0076
